Phospholipid metabolism in Pseudoblastomonas halimionae

Class: Lipid metabolism. Proteins placed by automatic annotation (unreviewed entries).

Member: acyl phosphate:glycerol-3-phosphate acyltransferase (EC 2.3.1.275). Genes: plsY (GRI68_03805, A0A6I4TZY7)
  an acyl phosphate + sn-glycerol 3-phosphate = a 1-acyl-sn-glycero-3-phosphate + phosphate [RHEA:34075]
Member: phosphate acyltransferase (EC 2.3.1.274). Genes: plsX (GRI68_02685, A0A6I4U2C3)
  a fatty acyl-[ACP] + phosphate = an acyl phosphate + holo-[ACP] [RHEA:42292]
